Pathway: D-Amino acid metabolism - Parasteatoda tepidariorum (common house spider)
KEGG pathway ptep00470
Organism: Parasteatoda tepidariorum (common house spider) (Eukaryotes > Animals > other Arthropods > Chelicerates)
Genes are placed on KEGG's reference pathway by orthology. The organism may not use every step.
Class: Metabolism > Metabolism of other amino acids

Reactions:
- cis-4-Hydroxy-D-proline => 1-Pyrroline-4-hydroxy-2-carboxylate. cis-4-Hydroxy-D-proline + Oxygen <=> 1-Pyrroline-4-hydroxy-2-carboxylate + Hydrogen peroxide (R04221, EC 1.4.3.3). Catalysed by D-amino-acid oxidase: Daao2 (107449694).
- D-Ornithine => 5-Amino-2-oxopentanoic acid. D-Ornithine + H2O + Oxygen <=> 5-Amino-2-oxopentanoic acid + Ammonia + Hydrogen peroxide (R02457, EC 1.4.3.3). Catalysed by D-amino-acid oxidase: Daao2.
- D-Arginine => 5-Guanidino-2-oxopentanoate. D-Arginine + H2O + Oxygen <=> 5-Guanidino-2-oxopentanoate + Ammonia + Hydrogen peroxide (R02923, EC 1.4.3.3). Catalysed by D-amino-acid oxidase: Daao2.
- D-Aspartate => Oxaloacetate. D-Aspartate + H2O + Oxygen <=> Oxaloacetate + Ammonia + Hydrogen peroxide (R00359, EC 1.4.3.1). Catalysed by D-aspartate oxidase: Daao1 (107450006).
- D-Glutamine => D-Glutamate. D-Glutamine + H2O <=> D-Glutamate + Ammonia (R01579, EC 3.5.1.2). Catalysed by glutaminase: 107455575.
- D-Proline => 1-Pyrroline-2-carboxylate. D-Proline + Oxygen <=> 1-Pyrroline-2-carboxylate + Hydrogen peroxide (R02894, EC 1.4.3.3). Catalysed by D-amino-acid oxidase: Daao2.
